L-serine biosynthesis in Burkholderia multivorans ATCC 17616

Class: Amino-acid biosynthesis. Proteins placed by automatic annotation (unreviewed entries).

Sub-pathway: L-serine from 3-phospho-D-glycerate
Step 3 of 3: phosphoserine phosphatase (EC 3.1.3.3). Genes: serB (BMULJ_01750, A0A0H3KJT0)
  O-phospho-L-serine + H2O = L-serine + phosphate [RHEA:21208]
  O-phospho-D-serine + H2O = D-serine + phosphate [RHEA:24873]
